# Phosphonate and phosphinate metabolism - Flavobacterium cupriresistens
KEGG pathway fcg00440
Organism: Flavobacterium cupriresistens (Prokaryotes > Bacteria > Bacteroidota > Flavobacterium)
Projected from a reference pathway through KEGG orthologs, so not all of it need apply to this organism.
Class: Metabolism > Metabolism of other amino acids

[Reactions]
* alpha-D-Ribose 1,2-cyclic phosphate 5-phosphate => D-Ribose 1,5-bisphosphate. alpha-D-Ribose 1,2-cyclic phosphate 5-phosphate + H2O <=> D-Ribose 1,5-bisphosphate (R10205, EC 3.1.4.55). Catalysed by phosphoribosyl 1,2-cyclic phosphate phosphodiesterase: LNP23_12775.
* N-Monomethyl-2-aminoethylphosphonate => Phosphonoacetaldehyde. N-Monomethyl-2-aminoethylphosphonate + Oxygen + H2O <=> Phosphonoacetaldehyde + Methylamine + Hydrogen peroxide (R13384, EC 1.5.3.27). Catalysed by 2-(methylaminoethyl)phosphonate oxidase: LNP23_17065.
* 2-Aminoethylphosphonate => Phosphonoacetaldehyde. 2-Aminoethylphosphonate + Oxygen + H2O <=> Phosphonoacetaldehyde + Ammonia + Hydrogen peroxide (R13389, EC 1.5.3.27). Catalysed by 2-(methylaminoethyl)phosphonate oxidase: LNP23_17065.
